Cyanoamino acid metabolism - Phyllobacterium sp. 628
KEGG pathway phyl00460
Organism: Phyllobacterium sp. 628 (Prokaryotes > Bacteria > Alphaproteobacteria > Phyllobacterium)
Derived from the reference map by orthology, which does not show that the pathway is active here.
Class: Metabolism > Metabolism of other amino acids

[Reactions]
3-Cyano-L-alanine => gamma-Glutamyl-beta-cyanoalanine. 3-Cyano-L-alanine + L-Glutamate <=> gamma-Glutamyl-beta-cyanoalanine + H2O (R03970, EC 2.3.2.2). Catalysed by gamma-glutamyltranspeptidase / glutathione hydrolase: ggt (HB779_24130), HB779_24465.
3-Aminopropiononitrile => gamma-Glutamyl-beta-aminopropiononitrile. 3-Aminopropiononitrile + L-Glutamate <=> gamma-Glutamyl-beta-aminopropiononitrile + H2O (R03971, EC 2.3.2.2). Catalysed by gamma-glutamyltranspeptidase / glutathione hydrolase: ggt, HB779_24465.
Glycine <=> L-Serine. 5,10-Methylenetetrahydrofolate + Glycine + H2O <=> Tetrahydrofolate + L-Serine (R00945, EC 2.1.2.1). Catalysed by glycine hydroxymethyltransferase: HB779_12405.
